# Cytoskeleton organisation > microtubular network > microtubule dynamics > microtubule-stabilizing factor (WDL)

Organism: Solanum tuberosum
Source: MapMan bin assignment (PLAZA 5.0)

Genes assigned to this bin (9):
LOC102595763, LOC102582838, LOC102579666, PGSC0003DMG400015849, LOC102590569, LOC102605864, LOC102589930, LOC102588366, LOC102592024

Identifier: 20.1.5.2
Parent bin: Cytoskeleton organisation > microtubular network > microtubule dynamics
